A KEGG organism pathway
Organism: Klebsiella sp. CTHL.F3a (Prokaryotes > Bacteria > Enterobacteria > Klebsiella)
The steps and any description are KEGG's general ones. This genome's genes are matched to them by orthology.

## Reaction sequence 1
Step 1: Malonyl-[acyl-carrier protein] => Malonyl-[acp] methyl ester. S-Adenosyl-L-methionine + Malonyl-[acyl-carrier protein] <=> S-Adenosyl-L-homocysteine + Malonyl-[acp] methyl ester (R09543, EC 2.1.1.197). Catalysed by malonyl-CoA O-methyltransferase: bioC (K7H21_19230).
Step 2: Malonyl-[acp] methyl ester => 3-Ketoglutaryl-[acp] methyl ester. Malonyl-[acp] methyl ester + Malonyl-[acyl-carrier protein] <=> 3-Ketoglutaryl-[acp] methyl ester + CO2 + Acyl-carrier protein (R10115, EC 2.3.1.179, 2.3.1.41). Catalysed by 3-oxoacyl-[acyl-carrier-protein] synthase I: fabB (K7H21_07950); 3-oxoacyl-[acyl-carrier-protein] synthase II: K7H21_05750, fabF (K7H21_16925), K7H21_26415.
Step 3: 3-Ketoglutaryl-[acp] methyl ester => 3-Hydroxyglutaryl-[acp] methyl ester. 3-Ketoglutaryl-[acp] methyl ester + NADPH + H+ <=> 3-Hydroxyglutaryl-[acp] methyl ester + NADP+ (R10116, EC 1.1.1.100). Catalysed by 3-oxoacyl-[acyl-carrier protein] reductase: fabG (K7H21_04575), K7H21_05765, K7H21_14735, fabG (K7H21_16935), K7H21_17760, K7H21_22545, K7H21_26400.
Step 4: 3-Hydroxyglutaryl-[acp] methyl ester => Enoylglutaryl-[acp] methyl ester. 3-Hydroxyglutaryl-[acp] methyl ester <=> Enoylglutaryl-[acp] methyl ester + H2O (R10117, EC 4.2.1.59). Catalysed by 3-hydroxyacyl-[acyl-carrier-protein] dehydratase: fabZ (K7H21_22970).
Step 5: Enoylglutaryl-[acp] methyl ester => Glutaryl-[acp] methyl ester. Enoylglutaryl-[acp] methyl ester + NADPH + H+ <=> Glutaryl-[acp] methyl ester + NADP+ (R10118, EC 1.3.1.10). Catalysed by enoyl-[acyl-carrier protein] reductase I: fabI (K7H21_16070).
Step 6: Glutaryl-[acp] methyl ester => 3-Ketopimeloyl-[acp] methyl ester. Glutaryl-[acp] methyl ester + Malonyl-[acyl-carrier protein] <=> 3-Ketopimeloyl-[acp] methyl ester + CO2 + Acyl-carrier protein (R10119, EC 2.3.1.179, 2.3.1.41). Catalysed by 3-oxoacyl-[acyl-carrier-protein] synthase I: fabB; 3-oxoacyl-[acyl-carrier-protein] synthase II: K7H21_05750, fabF, K7H21_26415.
Step 7: 3-Ketopimeloyl-[acp] methyl ester => 3-Hydroxypimeloyl-[acp] methyl ester. 3-Ketopimeloyl-[acp] methyl ester + NADPH + H+ <=> 3-Hydroxypimeloyl-[acp] methyl ester + NADP+ (R10120, EC 1.1.1.100). Catalysed by 3-oxoacyl-[acyl-carrier protein] reductase: fabG, K7H21_05765, K7H21_14735, K7H21_17760, K7H21_22545, K7H21_26400.
Step 8: 3-Hydroxypimeloyl-[acp] methyl ester => Enoylpimeloyl-[acp] methyl ester. 3-Hydroxypimeloyl-[acp] methyl ester <=> Enoylpimeloyl-[acp] methyl ester + H2O (R10121, EC 4.2.1.59). Catalysed by 3-hydroxyacyl-[acyl-carrier-protein] dehydratase: fabZ.
Step 9: Enoylpimeloyl-[acp] methyl ester => Pimeloyl-[acyl-carrier protein] methyl ester. Enoylpimeloyl-[acp] methyl ester + NADPH + H+ <=> Pimeloyl-[acyl-carrier protein] methyl ester + NADP+ (R10122, EC 1.3.1.10). Catalysed by enoyl-[acyl-carrier protein] reductase I: fabI.
Step 10: Pimeloyl-[acyl-carrier protein] methyl ester => Pimeloyl-[acyl-carrier protein]. Pimeloyl-[acyl-carrier protein] methyl ester + H2O <=> Pimeloyl-[acyl-carrier protein] + Methanol (R09725, EC 3.1.1.85). Catalysed by pimeloyl-[acyl-carrier protein] methyl ester esterase: bioH (K7H21_01385).

## Reaction sequence 2
Step 1: Pimeloyl-[acyl-carrier protein] => 8-Amino-7-oxononanoate. Pimeloyl-[acyl-carrier protein] + L-Alanine <=> 8-Amino-7-oxononanoate + Acyl-carrier protein + CO2 (R10124, EC 2.3.1.47). Catalysed by 8-amino-7-oxononanoate synthase: bioF (K7H21_19235).
Step 2: New starting compound: Pimeloyl-CoA => 8-Amino-7-oxononanoate. Pimeloyl-CoA + L-Alanine <=> 8-Amino-7-oxononanoate + CoA + CO2 (R03210, EC 2.3.1.47). Catalysed by 8-amino-7-oxononanoate synthase: bioF.
Step 3: 8-Amino-7-oxononanoate => 7,8-Diaminononanoate. S-Adenosyl-L-methionine + 8-Amino-7-oxononanoate <=> S-Adenosyl-4-methylthio-2-oxobutanoate + 7,8-Diaminononanoate (R03231, EC 2.6.1.62). Catalysed by adenosylmethionine---8-amino-7-oxononanoate aminotransferase: bioA (K7H21_19245).
Step 4: 7,8-Diaminononanoate => Dethiobiotin. ATP + 7,8-Diaminononanoate + CO2 <=> ADP + Orthophosphate + Dethiobiotin (R03182, EC 6.3.3.3). Catalysed by dethiobiotin synthetase: bioD (K7H21_12940), bioD (K7H21_19225).
Step 5: Dethiobiotin => Biotin. Dethiobiotin + Sulfur donor + 2 S-Adenosyl-L-methionine + 2 e- + 2 H+ <=> Biotin + 2 L-Methionine + 2 5'-Deoxyadenosine (R01078, EC 2.8.1.6). Catalysed by biotin synthase: bioB (K7H21_19240).

## Further reactions
  8-Amino-7-(carboxyamino)nonanoate => Dethiobiotin. 8-Amino-7-(carboxyamino)nonanoate + ATP <=> Dethiobiotin + ADP + Orthophosphate (R12934, EC 6.3.3.3). Catalysed by dethiobiotin synthetase: bioD.
  Biotin => Biotinyl-5'-AMP. ATP + Biotin <=> Diphosphate + Biotinyl-5'-AMP (R01074, EC 6.3.4.15). Catalysed by BirA family transcriptional regulator, biotin operon repressor / biotin---[acetyl-CoA-carboxylase] ligase: birA (K7H21_26610).
  Biotinyl-5'-AMP => Holo-[carboxylase]. Biotinyl-5'-AMP + Apo-[carboxylase] <=> AMP + Holo-[carboxylase] (R05145, EC 6.3.4.15). Catalysed by BirA family transcriptional regulator, biotin operon repressor / biotin---[acetyl-CoA-carboxylase] ligase: birA.
  Biotin sulfoxide => Biotin. Biotin sulfoxide + NADPH + H+ <=> Biotin + NADP+ + H2O (R10127, EC 1.-.-.-). Catalysed by biotin/methionine sulfoxide reductase: K7H21_01060, K7H21_20150.

Name of this pathway: Biotin metabolism - Klebsiella sp. CTHL.F3a
KEGG pathway klc00780
Class: Metabolism > Metabolism of cofactors and vitamins

Biotin (vitamin H or vitamin B7) is the essential cofactor of biotin-dependent carboxylases, such as pyruvate carboxylase and acetyl-CoA carboxylase. Mammals cannot synthesize biotin, while in bacteria, fungi, and plants it is synthesized from pimelate thioester through different pathways. In E. coli and many organisms, pimelate thioester is derived from malonyl-ACP. The pathway starts with the methylation to malonyl-ACP methyl ester, followed by the fatty acid chain elongation cycle to form pimeloyl-ACP methyl ester, which is then demethylated to form pimeloyl-ACP. Pimeloyl-ACP is converted to biotin through the final four steps in the biotin bicyclic ring assembly, which are conserved among biotin-producing organisms. In B. subtilis, biotin is derived from pimeloyl-ACP formed by oxidative cleavage of long-chain acyl-ACPs. Some bacteria synthesize biotin from pimeloyl-CoA derived from pimelate. Biotin is covalently attached to biotin-dependent carboxylase by biotin protein ligase, also known as holocarboxylase synthase in mammals, to form an active holocarboxylase. After degradation of the biotinylated carboxylase into biocytin, it is further degraded by biotinidase to release free biotin, which is recycled in holocarboxylase synthesis. Biotin is catabolized by beta-oxidation of the valeric acid side chain or oxidation of sulfur in the heterocyclic ring.

## Modules complete in this genome
  Biotin biosynthesis, pimeloyl-ACP/CoA => biotin (M00123)
  Pimeloyl-ACP biosynthesis, BioC-BioH pathway, malonyl-ACP => pimeloyl-ACP (M00572)
